Organism: Cucumis sativus L.
Source: MapMan bin assignment (PLAZA 5.0)

Genes assigned to this bin (2):
- CsaV3_6G013490
- CsaV3_7G022960

MapMan bin: Carbohydrate metabolism > plastidial glycolysis > glyceraldehyde 3-phosphate dehydrogenase
Identifier: 3.12.4
Parent bin: Carbohydrate metabolism > plastidial glycolysis
